One subsystem of Gut microbiome atlas model msp_0614, a genome-scale metabolic model of unclassified Muribaculaceae (metagenomic species pangenome msp_0614): 10 reactions.
The model file names no subsystems; reactions are grouped by the subsystem or pathway that their identifiers have in BiGG, VMH, KEGG or MetaCyc, so a group may be only a fragment of its pathway.

1. (S)-Malate:NADP+ oxidoreductase(oxaloacetate-decarboxylating), EC 1.1.1.38, 1.1.1.39, 1.1.1.40, 4.1.1.3
   NAD + L-Malate <=> NADH + CO2 + Pyruvate  (cytosol)

2. ATP:pyruvate,water phosphotransferase, EC 2.7.9.2
   H2O + ATP + Pyruvate => Phosphate + AMP + Phosphoenolpyruvate + H+  (cytosol)

3. ATP:pyruvate,orthophosphate phosphotransferase, EC 2.7.9.1
   PPi + AMP + Phosphoenolpyruvate => ATP + Phosphate + Pyruvate + H+  (cytosol)

4. (S)-Malate:NADP+ oxidoreductase(oxaloacetate-decarboxylating), EC 1.1.1.38, 1.1.1.39, 1.1.1.40, 4.1.1.3
   NADP + L-Malate <=> NADPH + CO2 + Pyruvate  (cytosol)

5. Oxaloacetate carboxy-lyase, EC 4.1.1.3
   Oxaloacetate + H+ => CO2 + Pyruvate  (cytosol)

6. Acetyl adenylate:CoA ligase (AMP-forming), EC 6.2.1.1
   CoA + Acetyl adenylate => AMP + Acetyl-CoA  (cytosol)

7. Acetyl-CoA hydrolase, EC 3.1.2.1
   H2O + Acetyl-CoA => CoA + Acetate + H+  (cytosol)

8. Acetate:CoA ligase (AMP-forming), EC 6.2.1.1
   PPi + Acetyl adenylate => ATP + Acetate + H+  (cytosol)

9. S-(2-Hydroxyacyl)glutathione hydrolase, EC 3.1.2.6
   H2O + (R)-S-Lactoylglutathione => GSH + H+ + D-Lactate  (cytosol)

10. (R)-S-Lactoylglutathione methylglyoxal-lyase (isomerizing), EC 4.4.1.5
   (R)-S-Lactoylglutathione => GSH + 2-Oxopropanal  (cytosol)

Subsystem: Pyruvate metabolism